# Phenylalanine, tyrosine and tryptophan biosynthesis - Haemophilus parainfluenzae
KEGG pathway hpr00400
Organism: Haemophilus parainfluenzae (Prokaryotes > Bacteria > other Gammaproteobacteria > Haemophilus)
Genes are placed on KEGG's reference pathway by orthology. The organism may not use every step.
Class: Metabolism > Amino acid metabolism

## Shikimate pathway, phosphoenolpyruvate + erythrose-4P => chorismate (module M00022, complete in this genome)
Step 1: Phosphoenolpyruvate + D-Erythrose 4-phosphate => 2-Dehydro-3-deoxy-D-arabino-heptonate 7-phosphate. Phosphoenolpyruvate + D-Erythrose 4-phosphate + H2O <=> 2-Dehydro-3-deoxy-D-arabino-heptonate 7-phosphate + Orthophosphate (R01826, EC 2.5.1.54). Catalysed by 3-deoxy-7-phosphoheptulonate synthase: PARA_17900.
Step 2: 2-Dehydro-3-deoxy-D-arabino-heptonate 7-phosphate => 3-Dehydroquinate. 2-Dehydro-3-deoxy-D-arabino-heptonate 7-phosphate <=> 3-Dehydroquinate + Orthophosphate (R03083, EC 4.2.3.4). Catalysed by 3-dehydroquinate synthase: PARA_02420.
Step 3: 3-Dehydroquinate <=> 3-Dehydroshikimate. 3-Dehydroquinate <=> 3-Dehydroshikimate + H2O (R03084, EC 4.2.1.10). Catalysed by 3-dehydroquinate dehydratase II: PARA_08870.
Step 4: 3-Dehydroshikimate <=> Shikimate. Shikimate + NADP+ <=> 3-Dehydroshikimate + NADPH + H+ (R02413, EC 1.1.1.25). Catalysed by shikimate dehydrogenase: PARA_04880, PARA_06220.
Step 5: Shikimate => Shikimate 3-phosphate. ATP + Shikimate <=> ADP + Shikimate 3-phosphate (R02412, EC 2.7.1.71). Catalysed by shikimate kinase: PARA_02430.
Step 6: Shikimate 3-phosphate <=> 5-O-(1-Carboxyvinyl)-3-phosphoshikimate. Phosphoenolpyruvate + Shikimate 3-phosphate <=> Orthophosphate + 5-O-(1-Carboxyvinyl)-3-phosphoshikimate (R03460, EC 2.5.1.19). Catalysed by 3-phosphoshikimate 1-carboxyvinyltransferase: PARA_18020.
Step 7: 5-O-(1-Carboxyvinyl)-3-phosphoshikimate => Chorismate. 5-O-(1-Carboxyvinyl)-3-phosphoshikimate <=> Chorismate + Orthophosphate (R01714, EC 4.2.3.5). Catalysed by chorismate synthase: PARA_19090.

## Tryptophan biosynthesis, chorismate => tryptophan (module M00023, complete in this genome)
Step 1: Chorismate => Anthranilate. Chorismate + Ammonia <=> Anthranilate + Pyruvate + H2O (R00985, EC 4.1.3.27). Catalysed by anthranilate synthase component I: PARA_16870; anthranilate synthase component II: PARA_16880. Alternatively: Chorismate + L-Glutamine <=> Anthranilate + Pyruvate + L-Glutamate (R00986, EC 4.1.3.27). Catalysed by anthranilate synthase component I: PARA_16870; anthranilate synthase component II: PARA_16880.
Step 2: Anthranilate <=> N-(5-Phospho-D-ribosyl)anthranilate. N-(5-Phospho-D-ribosyl)anthranilate + Diphosphate <=> Anthranilate + 5-Phospho-alpha-D-ribose 1-diphosphate (R01073, EC 2.4.2.18). Catalysed by anthranilate phosphoribosyltransferase: PARA_16900.
Step 3: N-(5-Phospho-D-ribosyl)anthranilate <=> 1-(2-Carboxyphenylamino)-1-deoxy-D-ribulose 5-phosphate (R03509, EC 5.3.1.24). Catalysed by indole-3-glycerol phosphate synthase / phosphoribosylanthranilate isomerase: PARA_16910.
Step 4: 1-(2-Carboxyphenylamino)-1-deoxy-D-ribulose 5-phosphate <=> Indoleglycerol phosphate. 1-(2-Carboxyphenylamino)-1-deoxy-D-ribulose 5-phosphate <=> Indoleglycerol phosphate + CO2 + H2O (R03508, EC 4.1.1.48). Catalysed by indole-3-glycerol phosphate synthase / phosphoribosylanthranilate isomerase: PARA_16910.
Step 5: Indoleglycerol phosphate <=> L-Tryptophan. L-Serine + Indoleglycerol phosphate <=> L-Tryptophan + D-Glyceraldehyde 3-phosphate + H2O (R02722, EC 4.2.1.20). Catalysed by tryptophan synthase alpha chain: PARA_16940; tryptophan synthase beta chain: PARA_16930.

## Phenylalanine biosynthesis, chorismate => phenylpyruvate => phenylalanine (module M00024, partly present)
Step 1: Chorismate <=> Prephenate (R01715, EC 5.4.99.5). Catalysed by chorismate mutase / prephenate dehydratase: PARA_12600; chorismate mutase / prephenate dehydrogenase: PARA_15770.
Step 2: Prephenate => Phenylpyruvate. Prephenate <=> Phenylpyruvate + H2O + CO2 (R01373, EC 4.2.1.51). Catalysed by chorismate mutase / prephenate dehydratase: PARA_12600.
Step 3: Phenylpyruvate <=> L-Phenylalanine. L-Phenylalanine + 2-Oxoglutarate <=> Phenylpyruvate + L-Glutamate (R00694, EC 2.6.1.1, 2.6.1.9). Catalysed by aspartate aminotransferase: PARA_16700; histidinol-phosphate aminotransferase: PARA_13590.

## Tyrosine biosynthesis, chorismate => HPP => tyrosine (module M00025, partly present)
Step 1: Chorismate <=> Prephenate. Reaction R01715 (PARA_12600, PARA_15770), as in step 1 of module M00024.
Step 2: Prephenate <=> 3-(4-Hydroxyphenyl)pyruvate. Prephenate + NAD+ <=> 3-(4-Hydroxyphenyl)pyruvate + CO2 + NADH + H+ (R01728, EC 1.3.1.12). Catalysed by chorismate mutase / prephenate dehydrogenase: PARA_15770.
Step 3: 3-(4-Hydroxyphenyl)pyruvate <=> L-Tyrosine. L-Tyrosine + 2-Oxoglutarate <=> 3-(4-Hydroxyphenyl)pyruvate + L-Glutamate (R00734, EC 2.6.1.1, 2.6.1.9). Catalysed by aspartate aminotransferase: PARA_16700; histidinol-phosphate aminotransferase: PARA_13590.

## Further reactions
- L-Arogenate => L-Phenylalanine. L-Arogenate <=> L-Phenylalanine + H2O + CO2 (R00691, EC 4.2.1.51). Catalysed by chorismate mutase / prephenate dehydratase: PARA_12600.
- Indoleglycerol phosphate <=> Indole. Indoleglycerol phosphate <=> Indole + D-Glyceraldehyde 3-phosphate (R02340, EC 4.2.1.20). Catalysed by tryptophan synthase alpha chain: PARA_16940; tryptophan synthase beta chain: PARA_16930.
- Indole => L-Tryptophan. L-Serine + Indole <=> L-Tryptophan + H2O (R00674, EC 4.2.1.20). Catalysed by tryptophan synthase alpha chain: PARA_16940; tryptophan synthase beta chain: PARA_16930.

## Modules complete in this genome
- Shikimate pathway, phosphoenolpyruvate + erythrose-4P => chorismate (M00022)
- Tryptophan biosynthesis, chorismate => tryptophan (M00023)
